KBase model GCF_000968135.1: Alternate Carbon Metabolism
Organism: Magnetospira sp. QH-2
5 reactions and 7 genes.
The model file names no subsystems; reactions are grouped by the subsystem or pathway that their identifiers have in BiGG, VMH, KEGG or MetaCyc, so a group may be only a fragment of its pathway.

1. Tricarballylate oxidase (rxn12500_c0)
   Ubiquinone-8 + tricarballylate ⇌ cis-Aconitate + Ubiquinol-8  (cytosol)
   Genes: MGMAQ_RS02830 and MGMAQ_RS02825

2. Glycolate oxidase (rxn08655_c0)
   Glycolate + Ubiquinone-8 ⇌ Glyoxalate + Ubiquinol-8  (cytosol)
   Genes: MGMAQ_RS02630 and MGMAQ_RS02635 and MGMAQ_RS02625

3. Glycolate oxidase (rxn08656_c0)
   Glycolate + Menaquinone 8 → Glyoxalate + Menaquinol 8  (cytosol)
   Genes: MGMAQ_RS02630 and MGMAQ_RS02635 and MGMAQ_RS02625

4. Glycolate oxidase (rxn08657_c0)
   Glycolate + 2-Demethylmenaquinone 8 → Glyoxalate + 2-Demethylmenaquinol 8  (cytosol)
   Genes: MGMAQ_RS02630 and MGMAQ_RS02635 and MGMAQ_RS02625

5. Amylomaltase (maltohexaose) (rxn08129_c0), EC 2.4.1.25
   Maltose + Maltohexaose ⇌ D-Glucose + Maltoheptaose  (cytosol)
   Genes: MGMAQ_RS20100 and MGMAQ_RS15305

Genes: MGMAQ_RS02830, MGMAQ_RS02825, MGMAQ_RS02630, MGMAQ_RS02635, MGMAQ_RS02625, MGMAQ_RS20100, MGMAQ_RS15305